Organism: Mus musculus (translated from human by orthology)
Modification: phosphorylation
Evidence: text mining, prediction, high-throughput screens or automatic expansion of pathway diagrams; not curated as such by hand; the effect may be indirect

Proteins and sites reported downstream:
1. Ctnnb1: Ser552 [REACH, Sparser; PMID 23691015]
2. Ezr: Tyr354 [REACH; PMID 23338238]
3. Grk2: Ser670 [REACH; PMID 23772028]
4. Gsk3b: Ser9 [REACH; PMID 21334395]; Tyr216 [REACH; PMID 21877248]
5. Irf3: Ser388 [Sparser; PMID 28159912]
6. Lrp1: Tyr4508 [REACH; PMID 30208326]
7. Lrrk2: Ser935 [REACH; PMID 32508566]
8. Marcks: Ser46 [REACH; PMID 27557632]
9. Pik3r1: Tyr607 [REACH; PMID 32222576]
10. Rela: Ser276 [REACH; PMID 28374824]; Ser534 [REACH, Sparser; PMID 21169414, 24223644, 33520106]; Ser538 [REACH, Sparser; PMID 21169414, 24223644, 33520106]
11. Sgk1: Ser422 [REACH; PMID 26833885]
12. Stat1: Tyr701 [REACH; PMID 12686553, 16953975, 29230038]; Ser727 [REACH, Sparser; PMID 16953975, 29071017]
13. Tbk1: Ser172 [Sparser; PMID 28159912]

Upstream protein: Tlr4
Protein name: Toll-like receptor 4